A KEGG organism pathway
Organism: Methanococcoides burtonii (Prokaryotes > Archaea > Methanobacteriota > Methanococcoides)
Genes are placed on KEGG's reference pathway by orthology. The organism may not use every step.

Genes
  Mbur_R0023: 16S ribosomal RNA [K01977]
  Mbur_R0039: 16S ribosomal RNA [K01977]
  Mbur_R0055: 16S ribosomal RNA [K01977]
  Mbur_R0021: 23S ribosomal RNA [K01980]
  Mbur_R0041: 23S ribosomal RNA [K01980]
  Mbur_R0057: 23S ribosomal RNA [K01980]
  Mbur_R0018: 5S ribosomal RNA/color=8 [K01985]
  Mbur_R0020: 5S ribosomal RNA [K01985]
  Mbur_R0042: 5S ribosomal RNA [K01985]
  Mbur_R0044: 5S ribosomal RNA [K01985]
  Mbur_R0058: 5S ribosomal RNA [K01985]
  Mbur_R0060: 5S ribosomal RNA [K01985]
  rps3ae (Mbur_2336): SSU ribosomal protein S3Ae [K02984]
  rps4e (Mbur_0013): SSU ribosomal protein S4E [K02987]
  rps6e (Mbur_0224): SSU ribosomal protein S6E [K02991]
  rps8e (Mbur_2101): SSU ribosomal protein S8E [K02995]
  rps17e (Mbur_0146): SSU ribosomal protein S17E [K02962]
  rps19e (Mbur_0118): SSU ribosomal protein S19E [K02966]
  rps24e (Mbur_2283): SSU ribosomal protein S24E [K02974]
  rps27e (Mbur_1395): SSU ribosomal protein S27E [K02978]
  rps27ae (Mbur_2284): SSU ribosomal protein S27AE [K02977]
  rps28e (Mbur_0220): SSU ribosomal protein S28E [K02979]
  rps2p (Mbur_2393): SSU ribosomal protein S2P [K02967]
  rps3p (Mbur_0007): SSU ribosomal protein S3P [K02982]
  rps4p (Mbur_0037): SSU ribosomal protein S4P [K02986]
  rps5p (Mbur_0021): SSU ribosomal protein S5P [K02988]
  rps7p (Mbur_1172): SSU ribosomal protein S7P [K02992]
  rps8p (Mbur_0016): SSU ribosomal protein S8P [K02994]
  rps9p (Mbur_2390): SSU ribosomal protein S9P [K02996]
  rps10p (Mbur_1169): SSU ribosomal protein S10P [K02946]
  rps11p (Mbur_0038): SSU ribosomal protein S11P [K02948]
  rps12p (Mbur_1173): SSU ribosomal protein S12P [K02950]
  rps13p (Mbur_0036): SSU ribosomal protein S13P [K02952]
  rps14p (Mbur_0015): SSU ribosomal protein S14P [K02954]
  rps15p (Mbur_2345): SSU ribosomal protein S15P [K02956]
  rps17p (Mbur_0010): SSU ribosomal protein S17P [K02961]
  rps19p (Mbur_0005): SSU ribosomal protein S19P [K02965]
  rpl4p (Mbur_0002): LSU ribosomal protein L4P [K02930]
  rpl7ae (Mbur_0219): LSU ribosomal protein L7Ae [K02936]
  rpl10ae (Mbur_1422): LSU ribosomal protein L10AE [K02866]
  rpl15e (Mbur_0192): LSU ribosomal protein L15E [K02877]
  rpl18e (Mbur_2388): LSU ribosomal protein L18E [K02883]
  rplX (Mbur_0112): LSU ribosomal protein LX [K02944]
  rpl19e (Mbur_0019): LSU ribosomal protein L19E [K02885]
  rpl21e (Mbur_0905): LSU ribosomal protein L21E [K02889]
  rpl24e (Mbur_0221): LSU ribosomal protein L24E [K02896]
  rpl30e (Mbur_1175): LSU ribosomal protein L30E [K02908]
  rpl31e (Mbur_0114): LSU ribosomal protein L31E [K02910]
  rpl32e (Mbur_0018): LSU ribosomal protein L32E [K02912]
  rpl37e (Mbur_2180): LSU ribosomal protein L37E [K02922]
  rpl37ae (Mbur_0201): LSU ribosomal protein L37Ae [K02921]
  rpl39e (Mbur_0115): LSU ribosomal protein L39E [K02924]
  rpl40e (Mbur_1653): LSU ribosomal protein L40E [K02927]
  rpl44e (Mbur_1394): LSU ribosomal protein L44E [K02929]
  rpl1p (Mbur_1946): LSU ribosomal protein L1P [K02863]
  rpl2p (Mbur_0004): LSU ribosomal protein L2P [K02886]
  rpl3p (Mbur_0001): LSU ribosomal protein L3P [K02906]
  rpl5p (Mbur_0014): LSU ribosomal protein L5P [K02931]
  rpl6p (Mbur_0017): LSU ribosomal protein L6P [K02933]
  rpl10e (Mbur_1947): LSU ribosomal protein L10E [K02864]
  rpl11p (Mbur_1945): LSU ribosomal protein L11P [K02867]
  rpl12p (Mbur_1948): LSU ribosomal protein L12P [K02869]
  rpl13p (Mbur_2389): LSU ribosomal protein L13P [K02871]
  rpl14p (Mbur_0011): LSU ribosomal protein L14P [K02874]
  rpl15p (Mbur_0023): LSU ribosomal protein L15P [K02876]
  rpl18p (Mbur_0020): LSU ribosomal protein L18P [K02881]
  rpl22p (Mbur_0006): LSU ribosomal protein L22P [K02890]
  rpl23p (Mbur_0003): LSU ribosomal protein L23P [K02892]
  rpl24p (Mbur_0012): LSU ribosomal protein L24P [K02895]
  rpl29p (Mbur_0008): LSU ribosomal protein L29P [K02904]
  rpl30p (Mbur_0022): LSU ribosomal protein L30P [K02907]

This pathway is Ribosome - Methanococcoides burtonii.
KEGG pathway mbu03010
Class: Genetic Information Processing > Translation
